Organism: Prauserella muralis. Proteins placed by automatic annotation (unreviewed entries).

Member: enoyl-[acyl-carrier-protein] reductase (NADH) (EC 1.3.1.9). Genes: BAY60_33540 (A0A2V4ASC3), BAY60_21340 (A0A2V4ASD5)
  a 2,3-saturated acyl-[ACP] + NAD(+) = a (2E)-enoyl-[ACP] + NADH + H(+) [RHEA:10240]

Pathway: mycolic acid biosynthesis (lipid metabolism) in Prauserella muralis.
